Pathway: Glycosphingolipid biosynthesis - ganglio series - Gossypium hirsutum (upland cotton)
KEGG pathway ghi00604
Organism: Gossypium hirsutum (upland cotton) (Eukaryotes > Plants > Eudicots > Mallow family)
The steps and any description are KEGG's general ones. This genome's genes are matched to them by orthology.
Class: Metabolism > Glycan biosynthesis and metabolism

## Reactions
- GM1 => GM2. GM1 + H2O <=> GM2 + D-Galactose (R06010, EC 3.2.1.23). Catalysed by beta-galactosidase: 107906099, 107958388.
- GM2 => GM3. GM2 + H2O <=> GM3 + N-Acetyl-D-galactosamine (R06004, EC 3.2.1.52). Catalysed by hexosaminidase: 107891887, 107897784, 107917939, 107926083, 107930671, 107959889.
